Glycine biosynthesis in Paraperlucidibaca baekdonensis

Class: Amino-acid biosynthesis. Proteins placed by automatic annotation (unreviewed entries).

Sub-pathway: glycine from L-serine
Step 1 of 1: glycine hydroxymethyltransferase (EC 2.1.2.1). Genes: glyA (DFR26_0100, A0A3E0H842)
  (6R)-5,10-methylene-5,6,7,8-tetrahydrofolate + glycine + H2O = (6S)-5,6,7,8-tetrahydrofolate + L-serine [RHEA:15481]
